A KEGG organism pathway
Organism: Kribbella soli (Prokaryotes > Bacteria > Actinomycetota > Kribbella)
Derived from the reference map by orthology, which does not show that the pathway is active here.

Reactions
* Succinate + Quinone => Fumarate + Hydroquinone. Quinone + Succinate <=> Hydroquinone + Fumarate (R02164, EC 1.3.5.1). Catalysed by succinate dehydrogenase flavoprotein subunit: OG809_02420, sdhA (OG809_18295), OG809_35935; succinate dehydrogenase iron-sulfur subunit: OG809_02425, OG809_18290; succinate dehydrogenase cytochrome b subunit: sdhC (OG809_18305); succinate dehydrogenase membrane anchor subunit: OG809_18300.
* Ubiquinone + NADH + H+ => Ubiquinol + NAD+. Ubiquinone + NADH + H+ + 4 H+ <=> Ubiquinol + NAD+ + 4 H+ (R11945, EC 7.1.1.2). Catalysed by NADH-quinone oxidoreductase subunit A: OG809_07095; NADH-quinone oxidoreductase subunit E: nuoE (OG809_07285); NADH-quinone oxidoreductase subunit F: nuoF (OG809_07280); NADH-quinone oxidoreductase subunit I: nuoI (OG809_07265); NADH-quinone oxidoreductase subunit K: nuoK (OG809_06950), nuoK (OG809_07255); NADH-quinone oxidoreductase subunit N: OG809_06935.

Other genes on the map
* OG809_39850: cytochrome ubiquinol oxidase subunit I [K00425; EC 7.1.1.7]
* OG809_04165: cytochrome d ubiquinol oxidase subunit II [K00426; EC 7.1.1.7]
* atpB (OG809_41415): F-type H+-transporting ATPase subunit a [K02108]
* atpE (OG809_41410): F-type H+-transporting ATPase subunit c [K02110]
* atpA (OG809_41395): F-type H+/Na+-transporting ATPase subunit alpha [K02111; EC 7.1.2.2, 7.2.2.1]
* atpD (OG809_41385): F-type H+/Na+-transporting ATPase subunit beta [K02112; EC 7.1.2.2, 7.2.2.1]
* OG809_41380: F0F1 ATP synthase subunit epsilon [K02114]
* ctaD (OG809_22505): cytochrome c oxidase subunit I [K02274; EC 7.1.1.9]
* ctaD (OG809_26810): cytochrome c oxidase subunit I [K02274; EC 7.1.1.9]
* ctaD (OG809_31550): cytochrome c oxidase subunit I [K02274; EC 7.1.1.9]
* coxB (OG809_26805): cytochrome c oxidase subunit II [K02275; EC 7.1.1.9]
* OG809_26850: Rieske (2Fe-2S) protein [K03890; EC 7.1.1.8]
* ppk2 (OG809_31725): polyphosphate kinase [K22468; EC 2.7.4.34]
* ppk2 (OG809_35170): polyphosphate kinase [K22468; EC 2.7.4.34]

The pathway described above: Oxidative phosphorylation - Kribbella soli
KEGG pathway ksl00190
Class: Metabolism > Energy metabolism

Modules complete in this genome
* NADH:quinone oxidoreductase, prokaryotes (M00144)
* Succinate dehydrogenase, prokaryotes (M00149)
* Cytochrome bc1 complex respiratory unit (M00151)
* Cytochrome c oxidase, prokaryotes (M00155)
* F-type ATPase, prokaryotes and chloroplasts (M00157)
